Fatty acid degradation - Sinorhizobium numidicum
KEGG pathway enu00071
Organism: Sinorhizobium numidicum (Prokaryotes > Bacteria > Alphaproteobacteria > Sinorhizobium)
Derived from the reference map by orthology, which does not show that the pathway is active here.
Class: Metabolism > Lipid metabolism

beta-Oxidation (module M00087, partly present)
Step 1: Palmitoyl-CoA => trans-Hexadec-2-enoyl-CoA. Palmitoyl-CoA + FAD <=> trans-Hexadec-2-enoyl-CoA + FADH2 (R01279, EC 1.3.8.7). Catalysed by acyl-CoA dehydrogenase: PYH37_004723.
Step 2: trans-Hexadec-2-enoyl-CoA <=> (S)-3-Hydroxyhexadecanoyl-CoA. (S)-3-Hydroxyhexadecanoyl-CoA <=> trans-Hexadec-2-enoyl-CoA + H2O (R04738, EC 4.2.1.17). Catalysed by enoyl-CoA hydratase: PYH37_002569; 3-hydroxyacyl-CoA dehydrogenase / enoyl-CoA hydratase / 3-hydroxybutyryl-CoA epimerase: PYH37_002739; enoyl-CoA hydratase: PYH37_006063.
Step 3: (S)-3-Hydroxyhexadecanoyl-CoA <=> 3-Oxopalmitoyl-CoA. (S)-3-Hydroxyhexadecanoyl-CoA + NAD+ <=> 3-Oxopalmitoyl-CoA + NADH + H+ (R04737, EC 1.1.1.35). Catalysed by 3-hydroxyacyl-CoA dehydrogenase / enoyl-CoA hydratase / 3-hydroxybutyryl-CoA epimerase: PYH37_002739.
Step 4: 3-Oxopalmitoyl-CoA <=> Tetradecanoyl-CoA + Acetyl-CoA. Reaction R03991. No gene is listed for this step.
Step 5: Tetradecanoyl-CoA => trans-Tetradec-2-enoyl-CoA. Tetradecanoyl-CoA + FAD <=> trans-Tetradec-2-enoyl-CoA + FADH2 (R03990, EC 1.3.8.7). Catalysed by acyl-CoA dehydrogenase: PYH37_004723.
Step 6: trans-Tetradec-2-enoyl-CoA <=> (S)-3-Hydroxytetradecanoyl-CoA. (S)-3-Hydroxytetradecanoyl-CoA <=> trans-Tetradec-2-enoyl-CoA + H2O (R04740, EC 4.2.1.17). Catalysed by enoyl-CoA hydratase: PYH37_002569; 3-hydroxyacyl-CoA dehydrogenase / enoyl-CoA hydratase / 3-hydroxybutyryl-CoA epimerase: PYH37_002739; enoyl-CoA hydratase: PYH37_006063.
Step 7: (S)-3-Hydroxytetradecanoyl-CoA <=> 3-Oxotetradecanoyl-CoA. (S)-3-Hydroxytetradecanoyl-CoA + NAD+ <=> 3-Oxotetradecanoyl-CoA + NADH (R04739, EC 1.1.1.35). Catalysed by 3-hydroxyacyl-CoA dehydrogenase / enoyl-CoA hydratase / 3-hydroxybutyryl-CoA epimerase: PYH37_002739.
Step 8: 3-Oxotetradecanoyl-CoA <=> Lauroyl-CoA + Acetyl-CoA. Reaction R03858. No gene is listed for this step.
Step 9: Lauroyl-CoA => 2-trans-Dodecenoyl-CoA. Lauroyl-CoA + FAD <=> 2-trans-Dodecenoyl-CoA + FADH2 (R03857, EC 1.3.8.7). Catalysed by acyl-CoA dehydrogenase: PYH37_004723.
Step 10: 2-trans-Dodecenoyl-CoA <=> (S)-3-Hydroxydodecanoyl-CoA. (S)-3-Hydroxydodecanoyl-CoA <=> 2-trans-Dodecenoyl-CoA + H2O (R04170, EC 4.2.1.17). Catalysed by enoyl-CoA hydratase: PYH37_002569; 3-hydroxyacyl-CoA dehydrogenase / enoyl-CoA hydratase / 3-hydroxybutyryl-CoA epimerase: PYH37_002739; enoyl-CoA hydratase: PYH37_006063.
Step 11: (S)-3-Hydroxydodecanoyl-CoA <=> 3-Oxododecanoyl-CoA. (S)-3-Hydroxydodecanoyl-CoA + NAD+ <=> 3-Oxododecanoyl-CoA + NADH + H+ (R04741, EC 1.1.1.35). Catalysed by 3-hydroxyacyl-CoA dehydrogenase / enoyl-CoA hydratase / 3-hydroxybutyryl-CoA epimerase: PYH37_002739.
Step 12: 3-Oxododecanoyl-CoA <=> Decanoyl-CoA + Acetyl-CoA. Reaction R04742. No gene is listed for this step.
Step 13: Decanoyl-CoA => trans-Dec-2-enoyl-CoA. Decanoyl-CoA + FAD <=> trans-Dec-2-enoyl-CoA + FADH2 (R04754, EC 1.3.8.7). Catalysed by acyl-CoA dehydrogenase: PYH37_004723.
Step 14: trans-Dec-2-enoyl-CoA <=> (S)-Hydroxydecanoyl-CoA. (S)-Hydroxydecanoyl-CoA <=> trans-Dec-2-enoyl-CoA + H2O (R04744, EC 4.2.1.17). Catalysed by enoyl-CoA hydratase: PYH37_002569; 3-hydroxyacyl-CoA dehydrogenase / enoyl-CoA hydratase / 3-hydroxybutyryl-CoA epimerase: PYH37_002739; enoyl-CoA hydratase: PYH37_006063.
Step 15: (S)-Hydroxydecanoyl-CoA <=> 3-Oxodecanoyl-CoA. Reaction R04743. No gene is listed for this step.
Step 16: 3-Oxodecanoyl-CoA <=> Octanoyl-CoA + Acetyl-CoA. Reaction R03778. No gene is listed for this step.
Step 17: Octanoyl-CoA => trans-Oct-2-enoyl-CoA. Octanoyl-CoA + FAD <=> trans-Oct-2-enoyl-CoA + FADH2 (R03777, EC 1.3.8.7). Catalysed by acyl-CoA dehydrogenase: PYH37_004723.
Step 18: trans-Oct-2-enoyl-CoA <=> (S)-3-Hydroxyoctanoyl-CoA. (S)-3-Hydroxyoctanoyl-CoA <=> trans-Oct-2-enoyl-CoA + H2O (R04746, EC 4.2.1.17). Catalysed by enoyl-CoA hydratase: PYH37_002569; 3-hydroxyacyl-CoA dehydrogenase / enoyl-CoA hydratase / 3-hydroxybutyryl-CoA epimerase: PYH37_002739; enoyl-CoA hydratase: PYH37_006063.
Step 19: (S)-3-Hydroxyoctanoyl-CoA <=> 3-Oxooctanoyl-CoA. (S)-3-Hydroxyoctanoyl-CoA + NAD+ <=> 3-Oxooctanoyl-CoA + NADH + H+ (R04745, EC 1.1.1.35). Catalysed by 3-hydroxyacyl-CoA dehydrogenase / enoyl-CoA hydratase / 3-hydroxybutyryl-CoA epimerase: PYH37_002739.
Step 20: 3-Oxooctanoyl-CoA <=> Hexanoyl-CoA + Acetyl-CoA. Reaction R04747. No gene is listed for this step.
Step 21: Hexanoyl-CoA => trans-Hex-2-enoyl-CoA. Hexanoyl-CoA + FAD <=> trans-Hex-2-enoyl-CoA + FADH2 (R04751, EC 1.3.8.7). Catalysed by acyl-CoA dehydrogenase: PYH37_004723.
Step 22: trans-Hex-2-enoyl-CoA <=> (S)-Hydroxyhexanoyl-CoA. (S)-Hydroxyhexanoyl-CoA <=> trans-Hex-2-enoyl-CoA + H2O (R04749, EC 4.2.1.17). Catalysed by enoyl-CoA hydratase: PYH37_002569; 3-hydroxyacyl-CoA dehydrogenase / enoyl-CoA hydratase / 3-hydroxybutyryl-CoA epimerase: PYH37_002739.
Step 23: (S)-Hydroxyhexanoyl-CoA <=> 3-Oxohexanoyl-CoA. (S)-Hydroxyhexanoyl-CoA + NAD+ <=> 3-Oxohexanoyl-CoA + NADH + H+ (R04748, EC 1.1.1.35). Catalysed by 3-hydroxyacyl-CoA dehydrogenase / enoyl-CoA hydratase / 3-hydroxybutyryl-CoA epimerase: PYH37_002739.
Step 24: 3-Oxohexanoyl-CoA <=> Butanoyl-CoA + Acetyl-CoA. Acetyl-CoA + Butanoyl-CoA <=> CoA + 3-Oxohexanoyl-CoA (R01177, EC 2.3.1.9). Catalysed by acetyl-CoA C-acetyltransferase: PYH37_002740, PYH37_003097, PYH37_005491, PYH37_005740, PYH37_001562, PYH37_006053.
Step 25: Butanoyl-CoA => Crotonoyl-CoA. Butanoyl-CoA + FAD <=> FADH2 + Crotonoyl-CoA (R01175, EC 1.3.8.7). Catalysed by acyl-CoA dehydrogenase: PYH37_004723.
Step 26: Crotonoyl-CoA <=> (S)-3-Hydroxybutanoyl-CoA. (S)-3-Hydroxybutanoyl-CoA <=> Crotonoyl-CoA + H2O (R03026, EC 4.2.1.17). Catalysed by enoyl-CoA hydratase: PYH37_002569; 3-hydroxyacyl-CoA dehydrogenase / enoyl-CoA hydratase / 3-hydroxybutyryl-CoA epimerase: PYH37_002739; enoyl-CoA hydratase: PYH37_006063.
Step 27: (S)-3-Hydroxybutanoyl-CoA <=> Acetoacetyl-CoA. (S)-3-Hydroxybutanoyl-CoA + NAD+ <=> Acetoacetyl-CoA + NADH + H+ (R01975, EC 1.1.1.35). Catalysed by 3-hydroxyacyl-CoA dehydrogenase / enoyl-CoA hydratase / 3-hydroxybutyryl-CoA epimerase: PYH37_002739.
Step 28: Acetoacetyl-CoA <=> Acetyl-CoA. 2 Acetyl-CoA <=> CoA + Acetoacetyl-CoA (R00238, EC 2.3.1.9). Catalysed by acetyl-CoA C-acetyltransferase: PYH37_002740, PYH37_003097, PYH37_005491, PYH37_005740, PYH37_001562, PYH37_006053.

Further reactions
- Hexadecanoic acid <=> Palmitoyl-CoA. ATP + Hexadecanoic acid + CoA <=> AMP + Palmitoyl-CoA + Diphosphate (R01280, EC 6.2.1.3). Catalysed by long-chain-fatty-acid---CoA ligase: PYH37_002698, PYH37_001694, PYH37_000236.
- (S)-3-Hydroxybutanoyl-CoA <=> (R)-3-Hydroxybutanoyl-CoA (R03276, EC 5.1.2.3). Catalysed by 3-hydroxyacyl-CoA dehydrogenase / enoyl-CoA hydratase / 3-hydroxybutyryl-CoA epimerase: PYH37_002739.
- Glutaryl-CoA => Crotonoyl-CoA. Glutaryl-CoA + FAD <=> FADH2 + Crotonoyl-CoA + CO2 (R02487, EC 1.3.8.6). Catalysed by glutaryl-CoA dehydrogenase: PYH37_000714.
- Primary alcohol <=> Aldehyde. Primary alcohol + NAD+ <=> Aldehyde + NADH + H+ (R00623, EC 1.1.1.1). Catalysed by alcohol dehydrogenase: PYH37_003199; S-(hydroxymethyl)glutathione dehydrogenase / alcohol dehydrogenase: PYH37_003639, PYH37_003877, PYH37_001450; alcohol dehydrogenase, propanol-preferring: PYH37_001123.
- Aldehyde <=> Fatty acid. Aldehyde + NAD+ + H2O <=> Fatty acid + NADH + H+ (R00631, EC 1.2.1.3). Catalysed by aldehyde dehydrogenase (NAD+): PYH37_003917, PYH37_005068, PYH37_000924.
- Oxidized rubredoxin => Reduced rubredoxin. 2 Reduced rubredoxin + NAD+ + H+ <=> 2 Oxidized rubredoxin + NADH (R02000, EC 1.18.1.3). Catalysed by 3-phenylpropionate/trans-cinnamate dioxygenase ferredoxin reductase component: PYH37_003003, PYH37_000413.

Modules complete in this genome
- beta-Oxidation, acyl-CoA synthesis (M00086)
